Clusters of the STRING functional association network
Organism: Paraprevotella xylaniphila YIT 11841

Mixed, incl. MAC/Perforin domain, and Non-specific endonuclease: EGG54382.1, EGG54157.1, EGG54158.1, EGG54159.1, EGG54160.1, EGG54161.1, EGG54162.1, rnz, EGG54165.1, EGG50383.1, EGG50387.1, truA, EGG50389.1, EGG50393.1, EGG50394.1, EGG50395.1, EGG50396.1, EGG50397.1, EGG50398.1
Mixed, incl. Citrate transporter, and Serine-type carboxypeptidase activity: EGG54157.1, EGG54158.1, EGG54159.1, EGG54160.1, EGG54161.1, EGG54162.1
Membrane attack complex component/perforin (MACPF) domain, and Periplasmic binding protein-like I: EGG50393.1, EGG50394.1, EGG50395.1, EGG50396.1, EGG50397.1
Mixed, incl. Major facilitator superfamily domain, and Ami_3: EGG56264.1, EGG56265.1, EGG56266.1, EGG56267.1, EGG56268.1, EGG54383.1, EGG54384.1, EGG54385.1, EGG54386.1, EGG54390.1, EGG54391.1
Mixed, incl. DNA alkylation repair enzyme, and 6-O-methylguanine DNA methyltransferase, DNA binding domain: EGG56268.1, EGG54383.1, EGG54384.1, EGG54385.1, EGG54386.1
Mostly uncharacterized, incl. Sulfate assimilation, and Inositol monophosphatase-like: cysQ, EGG51899.1, EGG51900.1, EGG51901.1, EGG51902.1, EGG51903.1, EGG51904.1, EGG51905.1, EGG51289.1, EGG51291.1, EGG51292.1, EGG51293.1, EGG51296.1, EGG51297.1, EGG50961.1, cysN, cysD, cysC, EGG50965.1, EGG50969.1, EGG50971.1, EGG50972.1, EGG50310.1, EGG50311.1, EGG50312.1, EGG50313.1, EGG50314.1, EGG50315.1, EGG50316.1, EGG50317.1, EGG50318.1
Mixed, incl. Sulfate assimilation, and Inositol monophosphatase-like: cysQ, EGG51899.1, EGG51289.1, EGG51291.1, EGG51292.1, EGG51293.1, EGG51296.1, EGG51297.1, EGG50961.1, cysN, cysD, cysC, EGG50965.1, EGG50969.1, EGG50971.1, EGG50972.1, EGG50310.1, EGG50311.1, EGG50312.1, EGG50313.1, EGG50314.1, EGG50315.1, EGG50316.1, EGG50317.1, EGG50318.1
Mixed, incl. Sulfate assimilation, and Inositol monophosphatase-like: cysQ, EGG51899.1, EGG51289.1, EGG51291.1, EGG51292.1, EGG51293.1, EGG51296.1, EGG51297.1, EGG50961.1, cysN, cysD, cysC, EGG50965.1, EGG50969.1, EGG50971.1, EGG50972.1
Sulfate assimilation, and Citrate transporter-like domain: EGG50961.1, cysN, cysD, cysC, EGG50965.1
Mixed, incl. Inositol monophosphatase-like, and Protein of unknown function (DUF541): EGG51899.1, EGG51289.1, EGG51291.1, EGG51292.1, EGG51293.1, EGG51296.1, EGG51297.1
Chromosome condensation, and PLD-like domain: EGG50313.1, EGG50315.1, EGG50316.1, EGG50317.1, EGG50318.1
Mixed, incl. Response to host, and EF-Hand 1, calcium-binding site: EGG55103.1, EGG55104.1, EGG55105.1, EGG55106.1, EGG55107.1, EGG55108.1, EGG55109.1, EGG55110.1, EGG55111.1, EGG55112.1
Protein of unknown function DUF4230, and Protein of unknown function DUF4738: EGG51901.1, EGG51902.1, EGG51903.1, EGG51904.1, EGG51905.1
Glycosyl hydrolase, five-bladed beta-propellor domain superfamily, and Sphingolipid metabolism: EGG58229.1, EGG58232.1, EGG58233.1, EGG57856.1, EGG57857.1, EGG57864.1, EGG57865.1, EGG57474.1, EGG57439.1, EGG57440.1, EGG57094.1, EGG56954.1, EGG56056.1, EGG55537.1, EGG55538.1, EGG55585.1, EGG55436.1, EGG55473.1, EGG55474.1, EGG54994.1, EGG55000.1, EGG54759.1, EGG54433.1, EGG54372.1, EGG54376.1, EGG52238.1, EGG52138.1, EGG51513.1, EGG51282.1, EGG51283.1, EGG51284.1, EGG51285.1, EGG51286.1, EGG51288.1, EGG51114.1, EGG51121.1, EGG51128.1, EGG50986.1, EGG50987.1, EGG50988.1, EGG50989.1, EGG50649.1, EGG50665.1, EGG50711.1, EGG50273.1, EGG50274.1, EGG50136.1, EGG49953.1, EGG49954.1, EGG49966.1
Mixed, incl. Glycosyl hydrolase, five-bladed beta-propellor domain superfamily, and Polysaccharide lyase family 11: EGG58229.1, EGG58232.1, EGG58233.1, EGG57856.1, EGG57857.1, EGG57864.1, EGG57865.1, EGG57474.1, EGG57439.1, EGG57440.1, EGG57094.1, EGG56954.1, EGG56056.1, EGG55537.1, EGG55538.1, EGG55585.1, EGG55436.1, EGG55473.1, EGG55474.1, EGG54994.1, EGG55000.1, EGG54759.1, EGG54433.1, EGG54372.1, EGG54376.1, EGG52238.1, EGG52138.1, EGG51513.1, EGG51114.1, EGG51121.1, EGG51128.1, EGG50986.1, EGG50987.1, EGG50988.1, EGG50989.1, EGG50649.1, EGG50665.1, EGG50711.1, EGG50273.1, EGG50274.1, EGG50136.1, EGG49953.1, EGG49954.1, EGG49966.1
Mixed, incl. Glycosyl hydrolase, five-bladed beta-propellor domain superfamily, and Rhamnogalacturonan acetylesterase RhgT-like: EGG58229.1, EGG57856.1, EGG57857.1, EGG57864.1, EGG57474.1, EGG57439.1, EGG57440.1, EGG56954.1, EGG56056.1, EGG55537.1, EGG55538.1, EGG55585.1, EGG55436.1, EGG55473.1, EGG55474.1, EGG54994.1, EGG54433.1, EGG54372.1, EGG54376.1, EGG52238.1, EGG52138.1, EGG51121.1, EGG51128.1, EGG50986.1, EGG50987.1, EGG50988.1, EGG50989.1, EGG50649.1, EGG50665.1, EGG50711.1
Glycosyl hydrolase, five-bladed beta-propellor domain superfamily, and Beta-L-arabinofuranosidase, GH127: EGG58229.1, EGG57856.1, EGG57857.1, EGG57864.1, EGG57474.1, EGG57439.1, EGG56954.1, EGG56056.1, EGG55537.1, EGG54994.1, EGG54372.1, EGG54376.1, EGG52238.1, EGG52138.1, EGG51121.1, EGG51128.1, EGG50649.1, EGG50665.1, EGG50711.1
Carbohydrate binding domain, and Glycosyl hydrolase, five-bladed beta-propellor domain superfamily: EGG57864.1, EGG57439.1, EGG56954.1, EGG54372.1, EGG54376.1, EGG51121.1, EGG51128.1, EGG50649.1, EGG50665.1, EGG50711.1
Mixed, incl. EF-Hand 1, calcium-binding site, and Four repeated domains in the Fasciclin I family of proteins, present in many other contexts.: EGG55105.1, EGG55106.1, EGG55107.1, EGG55108.1, EGG55109.1
Carbohydrate binding domain, and Glycosyl hydrolase, five-bladed beta-propellor domain superfamily: EGG57864.1, EGG56954.1, EGG50649.1, EGG50665.1, EGG50711.1
Beta-L-arabinofuranosidase, GH127, and Glycoside hydrolase 97: EGG57856.1, EGG57857.1, EGG55537.1, EGG54994.1, EGG52138.1
Mixed, incl. Rhamnogalacturonan acetylesterase RhgT-like, and Polysaccharide lyase family 11: EGG57440.1, EGG55538.1, EGG55585.1, EGG55436.1, EGG55473.1, EGG55474.1, EGG54433.1
Glycoside hydrolase, family 43, and Passenger-associated-transport-repeat: EGG58232.1, EGG58233.1, EGG57865.1, EGG57094.1, EGG55000.1, EGG54759.1, EGG51513.1, EGG51114.1, EGG50136.1, EGG49953.1, EGG49954.1, EGG49966.1
Mixed, incl. Passenger-associated-transport-repeat, and Ricin B-like lectins: EGG57865.1, EGG57094.1, EGG55000.1, EGG54759.1, EGG51513.1, EGG51114.1, EGG50136.1
Mixed, incl. Beta-galactosidase, domain 4, and Alpha-L-arabinofuranosidase C-terminus: EGG51282.1, EGG51283.1, EGG51284.1, EGG51285.1, EGG51286.1
Mixed, incl. Xylan catabolic process, and Cellulose Binding Domain Type IV: EGG55243.1, EGG55099.1, EGG55100.1, EGG55101.1, EGG55102.1, EGG54981.1, EGG54982.1, EGG54983.1, EGG54984.1, EGG54985.1, EGG54986.1, EGG54987.1, EGG54988.1, EGG54989.1, EGG54990.1, EGG54992.1, EGG54993.1, EGG54996.1, EGG54997.1, EGG54999.1, EGG54751.1, EGG54752.1, EGG54753.1, EGG54754.1, EGG54262.1, EGG54155.1, EGG54156.1, EGG52772.1, EGG49952.1
Mixed, incl. Beta-hexosaminidase-like, domain 2, and Polysaccharide degradation: EGG55243.1, EGG55099.1, EGG55100.1, EGG55101.1, EGG55102.1, EGG54983.1, EGG54996.1, EGG54997.1, EGG54999.1, EGG54751.1, EGG54752.1, EGG54753.1, EGG54754.1, EGG54262.1, EGG54155.1, EGG54156.1, EGG52772.1, EGG49952.1
Mixed, incl. Beta-hexosaminidase-like, domain 2, and Polysaccharide degradation: EGG55243.1, EGG55099.1, EGG55100.1, EGG55101.1, EGG55102.1, EGG54983.1, EGG54996.1, EGG54997.1, EGG54262.1, EGG54155.1, EGG54156.1, EGG49952.1
Mixed, incl. Beta-hexosaminidase-like, domain 2, and Polysaccharide degradation: EGG55099.1, EGG55100.1, EGG55101.1, EGG55102.1, EGG54983.1, EGG49952.1
Mixed, incl. Glycoside hydrolase, family 13, N-terminal, and Feruloyl esterase activity: EGG54999.1, EGG54751.1, EGG54752.1, EGG54753.1, EGG54754.1, EGG52772.1
Mixed, incl. Feruloyl esterase activity, and Cellulose Binding Domain Type IV: EGG54984.1, EGG54985.1, EGG54986.1, EGG54987.1, EGG54988.1, EGG54989.1, EGG54990.1
Mixed, incl. HIT-like superfamily, and Alpha/beta hydrolase fold-3: EGG51117.1, greA, EGG51119.1, EGG51123.1, EGG51124.1, EGG51125.1
Mixed, incl. Glycoside hydrolase 97  , and Galactose mutarotase-like domain superfamily: EGG57047.1, EGG57050.1, EGG57051.1, EGG57052.1, EGG57054.1, EGG57055.1, EGG57056.1, EGG57057.1, EGG55825.1, EGG55826.1, EGG55827.1, EGG55828.1
Mixed, incl. Glycoside hydrolase 97  , and Alpha-glucosidase, N-terminal: EGG57050.1, EGG57051.1, EGG57052.1, EGG57054.1, EGG57055.1, EGG57056.1, EGG57057.1
Mostly uncharacterized, incl. Glycosyl hydrolase family 30 beta sandwich domain, and HTH domain: EGG52155.1, EGG52156.1, EGG52157.1, EGG52158.1, EGG52159.1, EGG52160.1, EGG52162.1, EGG49977.1, EGG49978.1, EGG49980.1, EGG49981.1
Mixed, incl. Glycosyl hydrolase family 30 beta sandwich domain, and HTH domain: EGG52155.1, EGG52156.1, EGG52157.1, EGG52158.1, EGG52160.1
Mixed, incl. Methylthiotransferase, conserved site, and Initiation factor: EGG52159.1, EGG49977.1, EGG49978.1, EGG49980.1, EGG49981.1
Mixed, incl. RNA polymerase sigma factor 70, region 4 type 2, and Protein of unknown function DUF4302: EGG54878.1, EGG54879.1, EGG54880.1, EGG54881.1, EGG54882.1, EGG54883.1, EGG54884.1, EGG54885.1, EGG51280.1, EGG51011.1
Mixed, incl. Other glycan degradation, and Glycoside hydrolase-type carbohydrate-binding: EGG58197.1, EGG58198.1, EGG58199.1, EGG58200.1, EGG58201.1, EGG58202.1, EGG58203.1, EGG58204.1, araA, EGG58206.1, EGG57421.1, EGG56569.1, EGG56570.1, EGG56571.1, EGG56572.1, EGG56573.1, EGG56574.1, EGG55816.1, EGG55574.1, EGG55603.1, EGG55604.1, EGG54991.1, EGG55001.1, EGG55002.1, EGG55003.1, EGG54640.1, EGG54641.1, EGG54642.1, EGG54644.1, EGG54645.1, EGG54646.1, EGG54647.1, EGG54648.1, EGG54323.1, EGG54356.1, EGG54357.1, EGG54358.1, EGG53217.1, EGG52824.1, EGG52511.1, EGG52521.1, EGG52140.1, EGG51972.1, EGG51514.1, EGG51254.1, EGG51120.1, EGG50997.1, EGG51009.1, EGG50668.1, EGG50669.1, EGG50670.1
Other glycan degradation, and Monosaccharide metabolic process: EGG58197.1, EGG58199.1, EGG58200.1, EGG58201.1, EGG58202.1, EGG58203.1, EGG58204.1, araA, EGG58206.1, EGG57421.1, EGG55816.1, EGG55574.1, EGG55603.1, EGG55604.1, EGG54991.1, EGG55001.1, EGG55002.1, EGG55003.1, EGG54640.1, EGG54641.1, EGG54642.1, EGG54644.1, EGG54645.1, EGG54646.1, EGG54647.1, EGG54648.1, EGG54323.1, EGG54356.1, EGG54357.1, EGG54358.1, EGG53217.1, EGG52824.1, EGG52511.1, EGG52521.1, EGG51514.1, EGG51254.1, EGG51120.1, EGG50997.1, EGG51009.1, EGG50668.1, EGG50669.1, EGG50670.1
